# Predicted complex ANKHD1-ANKRD17-FGF17
Organism: Homo sapiens
Complex Portal accession: CPX-21198

Components:
FGF17 (Fibroblast growth factor 17, UniProt O60258)
ANKRD17 (Ankyrin repeat domain-containing protein 17, UniProt O75179)
ANKHD1 (Ankyrin repeat and KH domain-containing protein 1, UniProt Q8IWZ3)

hu.MAP: huMAP3_10369.1
Evidence: machine learning method evidence used in automatic assertion (ECO:0008004)